Polypeptide chain elongation in Candidatus Syntrophocurvum alkaliphilum

Class: Protein biosynthesis. Proteins placed by automatic annotation (unreviewed entries).

Other members. Genes: efp (SYNTR_0355, A0A6I6DEH5)
